One subsystem of Model Exported from COBRA Toolbox (emilpaulitz/PCM), a genome-scale metabolic model of Adiantum capillus-veneris: 3 reactions and 1 gene.

reaction | equation | compartment | EC | gene rule | PMID
IMP_L-Aspartate ligase | Guanosine triphosphate + Aspartate + Inosine 5-Monophosphate → Orthophosphate + Guanosine diphosphate + 2 H+, proton + adenylo-succinate | chloroplast | 6.3.4.4 | - | -
N6-(1,2-dicarboxyethyl)AMP AMP-lyase (fumarate-forming) | adenylo-succinate → Adenosine 5-monophosphate + Fumarate | chloroplast | 4.3.2.2 | - | -
ATP:AMP phosphotransferase | Adenosine 5-triphosphate + Adenosine 5-monophosphate ⇌ 2 Adenosine 5-diphosphate | chloroplast | 2.7.4.3 | AMK2 | -

Subsystem: MetaCyc:adenosine ribonucleotides de novo biosynthesis